Organism: Homo sapiens
Evidence: text mining, prediction, high-throughput screens or automatic expansion of pathway diagrams; not curated as such by hand

Text-mined or predicted regulation:
1. TP53 (Cellular tumor antigen p53) regulates transcription of [this gene product] [PAZAR, DoRothEA confidence D; PMID 21394211]
2. Transcription factors without a cited paper, each regulates transcription of [this gene product]: CEBPA, ETS1, FOS, HNF4A, TFAP2C [PAZAR, DoRothEA confidence D]; IRF2, ZBTB11 [ReMap, DoRothEA confidence D]; STAT1 [JASPAR, PAZAR, DoRothEA confidence C]; ZNF263 [ENCODE-proximal]

Target: GGPS1
Identifier: O95749
Protein name: Geranylgeranyl pyrophosphate synthase